Pathway: Chlorocyclohexane and chlorobenzene degradation - Mycobacterium antarcticum
KEGG pathway myq00361
Organism: Mycobacterium antarcticum (Prokaryotes > Bacteria > Actinomycetota > Mycolicibacterium)
Genes are placed on KEGG's reference pathway by orthology. The organism may not use every step.
Only part of this genome's gene assignments is listed here.
Class: Metabolism > Xenobiotics biodegradation and metabolism

[Reactions]
  1,3,4,6-Tetrachloro-1,4-cyclohexadiene => 2,4,5-Trichloro-2,5-cyclohexadiene-1-ol. 1,3,4,6-Tetrachloro-1,4-cyclohexadiene + H2O <=> 2,4,5-Trichloro-2,5-cyclohexadiene-1-ol + Hydrochloric acid (R05369, EC 3.8.1.5). Catalysed by haloalkane dehalogenase: dhaA_1 (TUM20985_17480), dhaA_2 (TUM20985_35230).
  2,4,5-Trichloro-2,5-cyclohexadiene-1-ol => 2,5-Dichloro-2,5-cyclohexadiene-1,4-diol. 2,4,5-Trichloro-2,5-cyclohexadiene-1-ol + H2O <=> 2,5-Dichloro-2,5-cyclohexadiene-1,4-diol + Hydrochloric acid (R05370, EC 3.8.1.5). Catalysed by haloalkane dehalogenase: dhaA_1, dhaA_2.
  2,5-Dichloro-carboxymethylenebut-2-en-4-olide => 2,5-Dichloro-4-oxohex-2-enedioate. 2,5-Dichloro-carboxymethylenebut-2-en-4-olide + H2O <=> 2,5-Dichloro-4-oxohex-2-enedioate (R06835, EC 3.1.1.45). Catalysed by carboxymethylenebutenolidase: TUM20985_25980.
  cis-2-Chloro-4-carboxymethylenebut-2-en-1,4-olide => 2-Chloromaleylacetate. cis-2-Chloro-4-carboxymethylenebut-2-en-1,4-olide + H2O <=> 2-Chloromaleylacetate (R05511, EC 3.1.1.45). Catalysed by carboxymethylenebutenolidase: TUM20985_25980.
  trans-4-Carboxymethylenebut-2-en-4-olide => 2-Maleylacetate. trans-4-Carboxymethylenebut-2-en-4-olide + H2O <=> 2-Maleylacetate (R06838, EC 3.1.1.45). Catalysed by carboxymethylenebutenolidase: TUM20985_25980.
  cis-4-Carboxymethylenebut-2-en-4-olide => 2-Maleylacetate. cis-4-Carboxymethylenebut-2-en-4-olide + H2O <=> 2-Maleylacetate (R03893, EC 3.1.1.45). Catalysed by carboxymethylenebutenolidase: TUM20985_25980.
  Protoanemonin => cis-Acetylacrylate. Protoanemonin + H2O <=> cis-Acetylacrylate (R05510, EC 3.1.1.45). Catalysed by carboxymethylenebutenolidase: TUM20985_25980.
  beta-1,2,3,4,5,6-Hexachlorocyclohexane => beta-2,3,4,5,6-Pentachlorocyclohexanol. beta-1,2,3,4,5,6-Hexachlorocyclohexane + H2O <=> beta-2,3,4,5,6-Pentachlorocyclohexanol + Hydrochloric acid (R07669, EC 3.8.1.5). Catalysed by haloalkane dehalogenase: dhaA_1, dhaA_2.
  beta-2,3,4,5,6-Pentachlorocyclohexanol => beta-2,3,5,6-Tetrachloro-1,4-cyclohexanediol. beta-2,3,4,5,6-Pentachlorocyclohexanol + H2O <=> beta-2,3,5,6-Tetrachloro-1,4-cyclohexanediol + Hydrochloric acid (R07670, EC 3.8.1.5). Catalysed by haloalkane dehalogenase: dhaA_1, dhaA_2.
  2,3,5-Trichlorodienelactone => 2,3,5-Trichloromaleylacetate. 2,3,5-Trichlorodienelactone + H2O <=> 2,3,5-Trichloromaleylacetate (R09136, EC 3.1.1.45). Catalysed by carboxymethylenebutenolidase: TUM20985_25980.
